Organism: Zoysia japonica ssp. nagirizaki
Source: MapMan bin assignment (PLAZA 5.0)

Genes assigned to this bin (1):
- Zjn_sc00013.1.g05500.1.sm.mk

MapMan bin: Protein biosynthesis > organelle machinery > plastidial ribosome > small ribosomal subunit proteome > component psRPS9
Identifier: 17.7.2.2.9
Parent bin: Protein biosynthesis > organelle machinery > plastidial ribosome > small ribosomal subunit proteome
